Pathway: Butanoate metabolism - Companilactobacillus crustorum
KEGG pathway lct00650
Organism: Companilactobacillus crustorum (Prokaryotes > Bacteria > Bacilli > Companilactobacillus)
Derived from the reference map by orthology, which does not show that the pathway is active here.
Class: Metabolism > Carbohydrate metabolism

[Reactions]
- Acetyl-CoA <=> Acetoacetyl-CoA. 2 Acetyl-CoA <=> CoA + Acetoacetyl-CoA (R00238, EC 2.3.1.9). Catalysed by acetyl-CoA C-acetyltransferase: BI355_1683.
- Acetoacetyl-CoA + Acetyl-CoA => (S)-3-Hydroxy-3-methylglutaryl-CoA. (S)-3-Hydroxy-3-methylglutaryl-CoA + CoA <=> Acetyl-CoA + H2O + Acetoacetyl-CoA (R01978, EC 2.3.3.10). Catalysed by hydroxymethylglutaryl-CoA synthase: BI355_1681.
- Succinate semialdehyde => Succinate. Succinate semialdehyde + NAD+ + H2O <=> Succinate + NADH + H+ (R00713, EC 1.2.1.16). Catalysed by succinate-semialdehyde dehydrogenase / glutarate-semialdehyde dehydrogenase: BI355_0081.
- Succinate semialdehyde => Succinate. Succinate semialdehyde + NADP+ + H2O <=> Succinate + NADPH + H+ (R00714, EC 1.2.1.16, 1.2.1.79). Catalysed by succinate-semialdehyde dehydrogenase / glutarate-semialdehyde dehydrogenase: BI355_0081.
- Pyruvate => (S)-2-Acetolactate. (S)-2-Acetolactate + CO2 <=> 2 Pyruvate (R00226, EC 2.2.1.6). Catalysed by acetolactate synthase I/II/III large subunit: BI355_1795.
- (S)-2-Acetolactate => (R)-Acetoin. (S)-2-Acetolactate <=> (R)-Acetoin + CO2 (R02948, EC 4.1.1.5). Catalysed by acetolactate decarboxylase: BI355_1796.
- (R)-Acetoin <=> (R,R)-Butane-2,3-diol. (R,R)-Butane-2,3-diol + NAD+ <=> (R)-Acetoin + NADH + H+ (R02946, EC 1.1.1.4). Catalysed by (R,R)-butanediol dehydrogenase / meso-butanediol dehydrogenase / diacetyl reductase: BI355_2271.
- Diacetyl => (R)-Acetoin. (R)-Acetoin + NAD+ <=> Diacetyl + NADH + H+ (R02855, EC 1.1.1.303). Catalysed by (R,R)-butanediol dehydrogenase / meso-butanediol dehydrogenase / diacetyl reductase: BI355_2271.
- Butanal => Butanoyl-CoA. Butanal + CoA + NAD+ <=> Butanoyl-CoA + NADH + H+ (R01172, EC 1.2.1.10). Catalysed by acetaldehyde dehydrogenase / alcohol dehydrogenase: BI355_0651.
- Crotonoyl-CoA => Butanoyl-CoA. Butanoyl-CoA + NAD+ <=> Crotonoyl-CoA + NADH + H+ (R01171, EC 1.3.1.44). Catalysed by enoyl-[acyl-carrier protein] reductase / trans-2-enoyl-CoA reductase (NAD+): BI355_0106.
- Crotonoyl-CoA <=> (S)-3-Hydroxybutanoyl-CoA. (S)-3-Hydroxybutanoyl-CoA <=> Crotonoyl-CoA + H2O (R03026, EC 4.2.1.150). Catalysed by short-chain-enoyl-CoA hydratase: BI355_0104.
- (R)-3-Hydroxybutanoyl-CoA <=> Crotonoyl-CoA. (R)-3-Hydroxybutanoyl-CoA <=> Crotonoyl-CoA + H2O (R03027, EC 4.2.1.55). Catalysed by 3-hydroxybutyryl-CoA dehydratase: BI355_0103.
- meso-2,3-Butanediol <=> (S)-Acetoin. meso-2,3-Butanediol + NAD+ <=> (S)-Acetoin + NADH + H+ (R10504, EC 1.1.1.-). Catalysed by (R,R)-butanediol dehydrogenase / meso-butanediol dehydrogenase / diacetyl reductase: BI355_2271.
